Organism: Methylobacterium nodulans ORS 2060, genome GCF_000022085.1 (Alphaproteobacteria); 15 of 15 orthologous groups of one pathway present.

- AccA, Acetyl-CoA carboxylase alpha subunit (COG0825; EC 6.4.1.2): MNOD_RS21645 (WP_015931099.1, 317 aa)
- AccB, Biotin carboxyl carrier protein (COG0511): MNOD_RS04340 (WP_015927621.1, 141 aa), MNOD_RS04360 (WP_015927625.1, 133 aa), MNOD_RS28585 (WP_015932461.1, 160 aa), MNOD_RS30745 (WP_015932858.1, 480 aa)
- AccC, Biotin carboxylase (COG0439; EC 6.3.4.14): MNOD_RS28580 (WP_015932460.1, 451 aa)
- AccD, Acetyl-CoA carboxylase beta subunit (COG0777; EC 6.4.1.2): MNOD_RS07795 (WP_015928306.1, 301 aa), MNOD_RS14940 (WP_015929753.1, 306 aa)
- FabD, Malonyl CoA-acyl carrier protein transacylase (COG0331; EC 2.3.1.39): MNOD_RS13270 (WP_015929414.1, 311 aa), MNOD_RS14960 (WP_015929757.1, 307 aa)
- FabH, 3-oxoacyl-[acyl-carrier-protein] synthase III (COG0332; EC 2.3.1.41;EC 2.3.1.180): MNOD_RS33405 (WP_015933378.1, 325 aa)
- FabG, 3-oxoacyl-[acyl-carrier-protein] reductase (COG1028; EC 1.1.1.100): MNOD_RS00485 (WP_012634390.1, 278 aa), MNOD_RS01120 (WP_015926985.1, 252 aa), MNOD_RS03145 (WP_015927387.1, 257 aa), MNOD_RS03975 (WP_015927553.1, 236 aa), MNOD_RS05065 (WP_015927755.1, 249 aa), MNOD_RS05150 (WP_043750437.1, 240 aa), MNOD_RS05455 (WP_015927833.1, 247 aa), MNOD_RS05690 (WP_015927882.1, 262 aa), MNOD_RS05820 (WP_043750509.1, 253 aa), MNOD_RS06330 (WP_015928006.1, 265 aa), MNOD_RS06495 (WP_015928039.1, 253 aa), MNOD_RS06660 (WP_015928074.1, 286 aa), MNOD_RS07010 (WP_015928145.1, 255 aa), MNOD_RS08995 (WP_015928545.1, 256 aa), MNOD_RS09400 (WP_015928623.1, 2484 aa), MNOD_RS10865 (WP_015928916.1, 252 aa), MNOD_RS11400 (WP_015929026.1, 267 aa), MNOD_RS12955 (WP_015929350.1, 241 aa), MNOD_RS12980 (WP_015929356.1, 251 aa), MNOD_RS12985 (WP_015929357.1, 275 aa), MNOD_RS13265 (WP_015929413.1, 246 aa), MNOD_RS13515 (WP_015929464.1, 284 aa), MNOD_RS13520 (WP_015929465.1, 284 aa), MNOD_RS13785 (WP_015929521.1, 248 aa), MNOD_RS14575 (WP_015929687.1, 261 aa), MNOD_RS16180 (WP_015929999.1, 261 aa), MNOD_RS16240 (WP_015930010.1, 262 aa), MNOD_RS16255 (WP_015930013.1, 262 aa), MNOD_RS16440 (WP_015930053.1, 250 aa), MNOD_RS17475 (WP_015930263.1, 255 aa), MNOD_RS17780 (WP_015930314.1, 268 aa), MNOD_RS18790 (WP_015930517.1, 253 aa), MNOD_RS20275 (WP_015930819.1, 242 aa), MNOD_RS20615 (WP_043749146.1, 249 aa), MNOD_RS20740 (WP_015930917.1, 253 aa), MNOD_RS21450 (WP_015931058.1, 255 aa), MNOD_RS21630 (WP_015931096.1, 261 aa), MNOD_RS21805 (WP_015931131.1, 254 aa), MNOD_RS22550 (WP_015931277.1, 242 aa), MNOD_RS25765 (WP_015931895.1, 255 aa), MNOD_RS26775 (WP_015932104.1, 274 aa), MNOD_RS33840 (WP_015933463.1, 262 aa), MNOD_RS34420 (WP_015933576.1, 248 aa), MNOD_RS34530 (WP_015933599.1, 260 aa), MNOD_RS35360 (WP_015933764.1, 246 aa), MNOD_RS36660 (WP_015934019.1, 255 aa), MNOD_RS36675 (WP_015934021.1, 257 aa), MNOD_RS37110 (WP_015934094.1, 236 aa), MNOD_RS37635 (WP_015934184.1, 236 aa), MNOD_RS38835 (WP_012631083.1, 256 aa), MNOD_RS39105 (WP_012631130.1, 258 aa), MNOD_RS39140 (WP_012631136.1, 268 aa), MNOD_RS39860 (WP_012631277.1, 277 aa), MNOD_RS40065 (WP_012631316.1, 227 aa), MNOD_RS42370 (WP_015929682.1, 251 aa)
- FabA, 3-hydroxymyristoyl/3-hydroxydecanoyl-[acyl carrier protein] dehydratase (COG0764; EC 4.2.1.59): MNOD_RS01875 (WP_015927135.1, 183 aa), MNOD_RS07365 (WP_244424678.1, 154 aa), MNOD_RS09010 (WP_015928548.1, 159 aa)
- FabI, Enoyl-[acyl-carrier-protein] reductase (COG0623; EC 1.3.1.9): MNOD_RS01885 (WP_015927137.1, 275 aa), MNOD_RS03310 (WP_015927419.1, 286 aa), MNOD_RS32645 (WP_015933221.1, 260 aa)
- FabB, 3-oxoacyl-[acyl-carrier-protein] synthase (COG0304; EC 2.3.1.41): MNOD_RS01880 (WP_015927136.1, 408 aa), MNOD_RS09000 (WP_043750736.1, 423 aa), MNOD_RS09005 (WP_015928547.1, 380 aa), MNOD_RS13255 (WP_015929412.1, 419 aa), MNOD_RS44860 (WP_015934168.1, 402 aa)
- PaaJ, Acetyl-CoA acetyltransferase (COG0183; EC 2.3.1.9): MNOD_RS13390 (WP_015929439.1, 404 aa), MNOD_RS14585 (WP_015929689.1, 389 aa), MNOD_RS15895 (WP_015929945.1, 402 aa), MNOD_RS16445 (WP_015930054.1, 383 aa), MNOD_RS18795 (WP_015930518.1, 390 aa), MNOD_RS22555 (WP_015931278.1, 393 aa), MNOD_RS24760 (WP_015931697.1, 402 aa), MNOD_RS25760 (WP_015931894.1, 400 aa), MNOD_RS31870 (WP_015933071.1, 388 aa), MNOD_RS35365 (WP_043749977.1, 394 aa)
- FadB, 3-hydroxyacyl-CoA dehydrogenase (COG1250; EC 1.1.1.35): MNOD_RS02270 (WP_015927215.1, 293 aa), MNOD_RS15890 (WP_015929944.1, 691 aa), MNOD_RS17450 (WP_015930258.1, 308 aa), MNOD_RS24305 (WP_015931612.1, 318 aa), MNOD_RS24770 (WP_015931699.1, 733 aa), MNOD_RS24870 (WP_015931717.1, 316 aa), MNOD_RS25755 (WP_015931893.1, 692 aa), MNOD_RS30475 (WP_015932810.1, 316 aa)
- CaiD, Enoyl-CoA hydratase/carnithine racemase (COG1024; EC 4.2.1.17;EC 4.2.1.149): MNOD_RS00685 (WP_015926905.1, 260 aa), MNOD_RS00720 (WP_015926912.1, 257 aa), MNOD_RS03160 (WP_015927390.1, 260 aa), MNOD_RS03910 (WP_015927540.1, 273 aa), MNOD_RS05605 (WP_015927864.1, 264 aa), MNOD_RS05815 (WP_015927905.1, 277 aa), MNOD_RS13185 (WP_015929399.1, 263 aa), MNOD_RS13525 (WP_015929466.1, 252 aa), MNOD_RS15485 (WP_015929867.1, 250 aa), MNOD_RS15580 (WP_015929886.1, 263 aa), MNOD_RS15890 (WP_015929944.1, 691 aa), MNOD_RS15905 (WP_015929947.1, 261 aa), MNOD_RS16435 (WP_015930052.1, 266 aa), MNOD_RS18785 (WP_015930516.1, 236 aa), MNOD_RS24770 (WP_015931699.1, 733 aa), MNOD_RS25755 (WP_015931893.1, 692 aa), MNOD_RS26135 (WP_015931972.1, 263 aa), MNOD_RS30470 (WP_015932809.1, 261 aa), MNOD_RS35815 (WP_015933859.1, 352 aa), MNOD_RS39690 (WP_012631242.1, 247 aa), MNOD_RS40590 (WP_012631416.1, 271 aa)
- CaiA, Acyl-CoA dehydrogenase (COG1960; EC 1.3.99.-): MNOD_RS01425 (WP_015927045.1, 391 aa), MNOD_RS03190 (WP_015927396.1, 564 aa), MNOD_RS05230 (WP_015927788.1, 538 aa), MNOD_RS05810 (WP_015927904.1, 381 aa), MNOD_RS06130 (WP_015927965.1, 413 aa), MNOD_RS08210 (WP_015928389.1, 375 aa), MNOD_RS10500 (WP_015928844.1, 380 aa), MNOD_RS12735 (WP_015929309.1, 407 aa), MNOD_RS13530 (WP_015929467.1, 592 aa), MNOD_RS17160 (WP_015930200.1, 376 aa), MNOD_RS20775 (WP_015930924.1, 416 aa), MNOD_RS20800 (WP_015930929.1, 402 aa), MNOD_RS21250 (WP_015931017.1, 560 aa), MNOD_RS22025 (WP_015931174.1, 409 aa), MNOD_RS23655 (WP_015931493.1, 415 aa), MNOD_RS24755 (WP_015931695.1, 597 aa), MNOD_RS25745 (WP_015931891.1, 382 aa), MNOD_RS25750 (WP_015931892.1, 402 aa), MNOD_RS32085 (WP_015933115.1, 387 aa), MNOD_RS38510 (WP_012631019.1, 362 aa), MNOD_RS39675 (WP_012631239.1, 383 aa)
- AcpP, Acyl carrier protein (COG0236): MNOD_RS07850 (WP_015928318.1, 90 aa), MNOD_RS09015 (WP_015928549.1, 95 aa), MNOD_RS09400 (WP_015928623.1, 2484 aa), MNOD_RS13085 (WP_015929377.1, 81 aa), MNOD_RS13260 (WP_012333004.1, 78 aa), MNOD_RS20795 (WP_015930928.1, 92 aa), MNOD_RS39825 (WP_012631269.1, 949 aa)

Pathway or system: Fatty acids biosynthesis.
